MED21: predicted functional interactions
Reactome functional interaction network. Organism: Homo sapiens.

MED21 has a predicted functional interaction (classifier score) with CCNH (0.91), CDK7 (0.91), CNBP (0.93), ERCC2 (0.94), GATA5 (0.90), GTF2A1 (0.94), GTF2A2 (0.98), GTF2B (0.94), GTF2F1 (0.94), GTF2F2 (0.98), GTF2H2 (0.94), GTF2H3 (0.88), HSF2 (0.90), MED12L (0.91), MNAT1 (0.94), POLR2A (0.95), POLR2B (0.92), POLR2C (0.94), POLR2D (0.88), POLR2E (0.90), POLR2F (0.90), POLR2G (0.90), POLR2I (0.94), POLR2J (0.92), POLR2K (0.89), RPAP2 (0.89), SKP1 (0.89), TAF1 (0.89), TAF10 (0.93), TAF11 (0.96), TAF12 (0.89), TAF13 (0.89), TAF2 (0.91), TAF4 (0.97), TAF5 (0.89), TAF6 (0.89), TAF7 (0.89), TAF8 (0.91), TBP (0.94), TCERG1 (0.89), THRA (0.89), THRB (0.91), YES1 (0.88), ZSCAN1 (0.91).